Organism: Sphingobium quisquiliarum P25. Proteins placed by automatic annotation (unreviewed entries).

Sub-pathway: glycine from L-serine
Step 1 of 1: glycine hydroxymethyltransferase (EC 2.1.2.1). Genes: glyA (L288_18440, T0HRP0)
  (6R)-5,10-methylene-5,6,7,8-tetrahydrofolate + glycine + H2O = (6S)-5,6,7,8-tetrahydrofolate + L-serine [RHEA:15481]

Pathway: glycine biosynthesis (amino-acid biosynthesis) in Sphingobium quisquiliarum P25.
